Organism: Brassica rapa FPsc
Source: Brapa_fpscCyc enzyme list, placed on PMN pathways by enzyme name (computationally predicted pathway/genome database)

Steps:
1. methylglyoxal + glutathione => (R)-S-lactoylglutathione (EC 4.4.1.5)
   enzyme: glyoxalase I, encoded by Brara.F00502, Brara.D01700, Brara.F00791, Brara.I04933, Brara.H02689, Brara.G02697, Brara.G01375, Brara.E01165, Brara.E03566
2. (R)-S-lactoylglutathione + H2O => H+ + glutathione + (R)-lactate (EC 3.1.2.6)
   enzyme: Hydroxyacylglutathione hydrolase, encoded by Brara.I03075, Brara.E01226, Brara.C01599, Brara.E00356, Brara.C02202, Brara.E02983, Brara.A00445, Brara.I05422, Brara.D02633
3. (R)-lactate + 2 oxidized c-type cytochrome => pyruvate + 2 reduced c-type cytochrome + 2 H+ (EC 1.1.2.4)
   enzyme: lactate dehydrogenase, encoded by Brara.J02564

Genes (19): Brara.F00502, Brara.D01700, Brara.F00791, Brara.I04933, Brara.H02689, Brara.G02697, Brara.G01375, Brara.E01165, Brara.E03566, Brara.I03075, Brara.E01226, Brara.C01599, Brara.E00356, Brara.C02202, Brara.E02983, Brara.A00445, Brara.I05422, Brara.D02633, Brara.J02564

This is the pathway methylglyoxal degradation VIII

Identifier: PWY-5386-1
Synonyms: glyoxalase pathway; methylglyoxal catabolism
Pathway class: Aldehyde Degradation; Methylglyoxal Detoxification
Evidence in the reference record: computational, experimental
References: PMID 8824231, 9261170

Summary (from the reference record of this pathway):
Methylglyoxal is toxic compound that is formed as a by-product of glycolysis from triose phosphates through the action of triose-phosphate isomerase. One route by which methylglyoxal can be catabolized is a glyoxalase system in which methylglyoxal is condensed with glutathione to give S-D-lactoylglutathione by the action of glyoxalase I (GLO1) [PMID 8824231], and the glutathione thiolester is then hydrolyzed to lactic acid and glutathione by glyoxalase II (GLO2 and GLO4) [PMID 9261170]. The GLO2 gene is expressed on both glucose and glycerol and the active Glo2p protein is localized in the cytoplasm. The GLO4 gene is only active on glycerol and the active Glo4p is localized in the mitochondrial matrix [PMID 9261170]. Deletion of either GLO1 or GLO2 and GLO4 results in increased sensitivity to exogenous methylglyoxal [PMID 8824231][PMID 9261170].
